# Monobactam biosynthesis - Thermobifida alba
KEGG pathway talx00261
Organism: Thermobifida alba (Prokaryotes > Bacteria > Actinomycetota > Thermobifida)
Genes are placed on KEGG's reference pathway by orthology. The organism may not use every step.
Only part of this genome's gene assignments is listed here.
Class: Metabolism > Biosynthesis of other secondary metabolites

[Reactions]
  L-4-Hydroxyphenylglycine + L-Arginine + L-Serine => Nocardicin G. 5 ATP + 3 L-4-Hydroxyphenylglycine + L-Arginine + L-Serine + H2O <=> 5 AMP + 5 Diphosphate + Nocardicin G + L-4-Hydroxyphenylglycyl-L-arginine (R10880). Catalysed by MbtH protein: FOF52_08925, FOF52_15160.
  L-Aspartate => 4-Phospho-L-aspartate. ATP + L-Aspartate <=> ADP + 4-Phospho-L-aspartate (R00480, EC 2.7.2.4). Catalysed by aspartate kinase: FOF52_17340.
  Sulfate => Adenylyl sulfate. ATP + Sulfate <=> Diphosphate + Adenylyl sulfate (R00529, EC 2.7.7.4). Catalysed by sulfate adenylyltransferase subunit 1: cysN (FOF52_19855); sulfate adenylyltransferase subunit 2: cysD (FOF52_19850); sulfate adenylyltransferase: cysC (FOF52_19885).

[Other genes on the map]
  FOF52_17335: aspartate-semialdehyde dehydrogenase [K00133; EC 1.2.1.11]
